Organism: Sandarakinorhabdus cyanobacteriorum. Proteins placed by automatic annotation (unreviewed entries).

Sub-pathway: CDP-diacylglycerol from sn-glycerol 3-phosphate
Step 3 of 3: phosphatidate cytidylyltransferase (EC 2.7.7.41). Genes: CHU93_15880 (A0A255Y4V5)
  a 1,2-diacyl-sn-glycero-3-phosphate + CTP + H(+) = a CDP-1,2-diacyl-sn-glycerol + diphosphate [RHEA:16229]

Pathway: CDP-diacylglycerol biosynthesis (phospholipid metabolism) in Sandarakinorhabdus cyanobacteriorum.
